EMBL GEMs Labilibacter aurantiacus HQYD1: Tyrosine, Tryptophan, and Phenylalanine Metabolism
Organism: Labilibacter aurantiacus HQYD1
21 reactions and 28 genes.
The model file names no subsystems; reactions are grouped by the subsystem or pathway that their identifiers have in BiGG, VMH, KEGG or MetaCyc, so a group may be only a fragment of its pathway.

- D-Erythrose 4-phosphate + H2O + Phosphoenolpyruvate => 2-Dehydro-3-deoxy-D-arabino-heptonate 7-phosphate + Phosphate in the cytosol. 3-deoxy-D-arabino-heptulosonate 7-phosphate synthetase (EC 2.5.1.54), encoded by WP_075601675.1 or WP_075603550.1.
- 2-Dehydro-3-deoxy-D-arabino-heptonate 7-phosphate => 3-Dehydroquinate + Phosphate in the cytosol. 3-dehydroquinate synthase (EC 4.2.3.4), encoded by WP_075601891.1 or WP_075603386.1.
- 3-Dehydroquinate => 3-Dehydroshikimate + H2O in the cytosol. 3-dehydroquinate dehydratase, irreversible (EC 4.2.1.10), encoded by WP_068472313.1.
- 3-Dehydroshikimate + H+ + NADPH <=> NADP+ + Shikimate in the cytosol. Shikimate dehydrogenase (EC 1.1.1.282), encoded by WP_075602527.1.
- ATP + Shikimate => ADP + H+ + Shikimate 5-phosphate in the cytosol. Shikimate kinase (EC 2.7.1.71), encoded by WP_068472072.1 or WP_075603386.1.
- Phosphoenolpyruvate + Shikimate 5-phosphate <=> 5-O-(1-Carboxyvinyl)-3-phosphoshikimate + Phosphate in the cytosol. 3-phosphoshikimate 1-carboxyvinyltransferase (EC 2.5.1.19), encoded by WP_075601890.1.
- 5-O-(1-Carboxyvinyl)-3-phosphoshikimate => Chorismate + Phosphate in the cytosol. Chorismate synthase (EC 4.2.3.5), encoded by WP_068472416.1.
- Chorismate + L-Glutamine => Anthranilate + L-Glutamate + H+ + Pyruvate in the cytosol. Anthranilate synthase (EC 4.1.3.27), encoded by WP_068474408.1 or WP_068474875.1 or (WP_068474408.1 and WP_068474875.1).
- Anthranilate + 5-Phospho-alpha-D-ribose 1-diphosphate => Diphosphate + N-(5-Phospho-D-ribosyl)anthranilate in the cytosol. Anthranilate phosphoribosyltransferase (EC 2.4.2.18), encoded by WP_068474399.1 or WP_068474408.1 or WP_068474875.1.
- N-(5-Phospho-D-ribosyl)anthranilate => 1-(2-Carboxyphenylamino)-1-deoxy-D-ribulose 5-phosphate in the cytosol. Phosphoribosylanthranilate isomerase (irreversible) (EC 5.3.1.24), encoded by WP_083634508.1.
- 1-(2-Carboxyphenylamino)-1-deoxy-D-ribulose 5-phosphate + H+ => C'-(3-Indolyl)-glycerol 3-phosphate + CO2 + H2O in the cytosol. Indole-3-glycerol-phosphate synthase (EC 4.1.1.48), encoded by WP_068474395.1.
- C'-(3-Indolyl)-glycerol 3-phosphate + L-Serine => Glyceraldehyde 3-phosphate + H2O + L-Tryptophan in the cytosol. Tryptophan synthase (indoleglycerol phosphate) (EC 4.2.1.20), encoded by WP_068474387.1 or (WP_068474387.1 and WP_068474390.1).
- C'-(3-Indolyl)-glycerol 3-phosphate => Glyceraldehyde 3-phosphate + Indole in the cytosol. Tryptophan synthase (indoleglycerol phosphate) (EC 4.2.1.20), encoded by WP_068474387.1.
- Indole + L-Serine => H2O + L-Tryptophan in the cytosol. Tryptophan synthase (indole) (EC 4.2.1.20), encoded by WP_068474390.1 or WP_075601934.1.
- 2-Oxoglutarate + L-Phenylalanine <=> L-Glutamate + Phenylpyruvate in the cytosol. Phenylalanine transaminase (EC 2.6.1.9), encoded by WP_075601674.1 or WP_075603770.1 or WP_075603879.1.
- 2-Oxoglutarate + L-Tyrosine <=> 3-(4-Hydroxyphenyl)pyruvate + L-Glutamate in the cytosol. Tyrosine transaminase (EC 2.6.1.1, 2.6.1.5, 2.6.1.57), encoded by WP_075601674.1 or WP_075603770.1 or WP_075603879.1.
- 3-(4-Hydroxyphenyl)pyruvate + CoA + Ferredoxin (oxidized form 4:2) <=> CO2 + H+ + 4 Hydroxyphenylacetyl CoA C29H42N7O18P3S + Ferredoxin (reduced form 4:2) in the cytosol. Indolepyruvate ferredoxin oxidoreductase (hydroxyphenylpyvurate), encoded by (WP_068475197.1 and WP_083634554.1) or (WP_075603579.1 and WP_075603580.1 and WP_075603581.1 and WP_075603582.1).
- CoA + Phenylpyruvate + Ferredoxin (oxidized form 4:2) <=> CO2 + H+ + Phenylacetyl-CoA + Ferredoxin (reduced form 4:2) in the cytosol. Indolepyruvate ferredoxin oxidoreductase (phenylpyvurate), encoded by (WP_068475197.1 and WP_083634554.1) or (WP_075603579.1 and WP_075603580.1 and WP_075603581.1 and WP_075603582.1).
- Chorismate => Prephenate in the cytosol. Chorismate mutase (EC 5.4.99.5), encoded by WP_075601673.1 or WP_075601675.1 or WP_075601676.1.
- NAD+ + Prephenate => 3-(4-Hydroxyphenyl)pyruvate + CO2 + NADH in the cytosol. Prephenate dehydrogenase (EC 1.3.1.12), encoded by WP_075601676.1.
- H+ + Prephenate => CO2 + H2O + Phenylpyruvate in the cytosol. Prephenate dehydratase (EC 4.2.1.91), encoded by WP_075601673.1.